# Lysine biosynthesis - Desulfoscipio sp. L
KEGG pathway desl00300
Organism: Desulfoscipio sp. L (Prokaryotes > Bacteria > Clostridia > Desulfoscipio)
The steps and any description are KEGG's general ones. This genome's genes are matched to them by orthology.
Only part of this genome's gene assignments is listed here.
Class: Metabolism > Amino acid metabolism

## Reactions
(2S,4S)-4-Hydroxy-2,3,4,5-tetrahydrodipicolinate => 2,3,4,5-Tetrahydrodipicolinate. 2,3,4,5-Tetrahydrodipicolinate + NAD+ + H2O <=> (2S,4S)-4-Hydroxy-2,3,4,5-tetrahydrodipicolinate + NADH + H+ (R04198, EC 1.17.1.8). Catalysed by 4-hydroxy-tetrahydrodipicolinate reductase: dapB (ABDB91_06940).
(2S,4S)-4-Hydroxy-2,3,4,5-tetrahydrodipicolinate => 2,3,4,5-Tetrahydrodipicolinate. 2,3,4,5-Tetrahydrodipicolinate + NADP+ + H2O <=> (2S,4S)-4-Hydroxy-2,3,4,5-tetrahydrodipicolinate + NADPH + H+ (R04199, EC 1.17.1.8). Catalysed by 4-hydroxy-tetrahydrodipicolinate reductase: dapB.
LL-2,6-Diaminoheptanedioate <=> meso-2,6-Diaminoheptanedioate (R02735, EC 5.1.1.7). Catalysed by diaminopimelate epimerase: dapF (ABDB91_11945).
